Organism: Cucumis sativus L.
Source: MapMan bin assignment (PLAZA 5.0)

Genes assigned to this bin (3):
- CsaV3_6G018500
- CsaV3_1G046660
- CsaV3_7G034810

MapMan bin: Cell cycle organisation > cytokinesis > endoplasmic reticulum (ER) reorganisation > ER tubulae formation factor (RHD3/RL)
Identifier: 13.4.5.2
Parent bin: Cell cycle organisation > cytokinesis > endoplasmic reticulum (ER) reorganisation
